One subsystem of 16bestgem Fragilariopsis cylindrus, a genome-scale metabolic model of Fragilariopsis cylindrus: 4 reactions and 7 genes.

reaction | equation | compartment | EC | gene rule | PMID
RXN-14517 | S-adenosyl-L-methionine + guanine37 in tRNAPhe -> an N1-methylguanine37 in tRNAPhe + S-adenosyl-L-homocysteine + H+ | cytosol | - | (FRACYDRAFT_155512 and FRACYDRAFT_198884) or (FRACYDRAFT_159425) | -
RXN-14516 | S-adenosyl-L-methionine + an N1-methylguanine37 in tRNAPhe + pyruvate -> 4-demethylwyosine37 in tRNAPhe + L-methionine + 5'-deoxyadenosine + CO2 + H2O | cytosol | - | FRACYDRAFT_181471 | -
RXN-14518 | S-adenosyl-L-methionine + 4-demethylwyosine37 in tRNAPhe -> S-methyl-5'-thioadenosine + 7-[(3S)-3-amino-3-carboxypropyl]-4-demethylwyosine37 in tRNAPhe + H+ | cytosol | - | (FRACYDRAFT_251007 and FRACYDRAFT_162398) or (FRACYDRAFT_251007) or (FRACYDRAFT_162398) | -
RXN-14519 | S-adenosyl-L-methionine + 7-[(3S)-3-amino-3-carboxypropyl]-4-demethylwyosine37 in tRNAPhe -> S-adenosyl-L-homocysteine + 7-[(3S)-(3-amino-3-carboxypropyl)]-wyosine37 in tRNAPhe + H+ | cytosol | - | (FRACYDRAFT_251007 and FRACYDRAFT_162398) or (FRACYDRAFT_251007) or (FRACYDRAFT_162398) or (FRACYDRAFT_238083) | -

Genes: FRACYDRAFT_181471, FRACYDRAFT_155512, FRACYDRAFT_198884, FRACYDRAFT_159425, FRACYDRAFT_251007, FRACYDRAFT_162398, FRACYDRAFT_238083

Subsystem: 7-(3-amino-3-carboxypropyl)-wyosine biosynthesis